D-alanine biosynthesis in Desulfobacula phenolica

Class: Amino-acid biosynthesis. Proteins placed by automatic annotation (unreviewed entries).

Sub-pathway: D-alanine from L-alanine
Step 1 of 1: alanine racemase (EC 5.1.1.1). Genes: SAMN04487931_11832 (A0A1H2K0K9)
  L-alanine = D-alanine [RHEA:20249]
